NAD(+) biosynthesis in Allolucifera butyrica

Class: Cofactor biosynthesis. Proteins placed by automatic annotation (unreviewed entries).

Sub-pathway: iminoaspartate from L-aspartate (oxidase route)
Step 1 of 1: L-aspartate oxidase (EC 1.4.3.16). Genes: LUCI_1979 (A0A498R9C5)
  L-aspartate + O2 = iminosuccinate + H2O2 [RHEA:25876]

Sub-pathway: nicotinate D-ribonucleotide from nicotinate
Step 1 of 1: nicotinate phosphoribosyltransferase (EC 6.3.4.21). Genes: LUCI_4276 (A0A498RDS9)
  5-phospho-alpha-D-ribose 1-diphosphate + nicotinate + ATP + H2O = nicotinate beta-D-ribonucleotide + ADP + phosphate + diphosphate [RHEA:36163]

Sub-pathway: quinolinate from iminoaspartate
Step 1 of 1: quinolinate synthase (EC 2.5.1.72). Genes: nadA (LUCI_1978, A0A498R8Z6)
  iminosuccinate + dihydroxyacetone phosphate = quinolinate + phosphate + 2 H2O + H(+) [RHEA:25888]

Sub-pathway: nicotinate D-ribonucleotide from quinolinate
Step 1 of 1: nicotinate-nucleotide diphosphorylase (carboxylating) (EC 2.4.2.19). Genes: LUCI_1980 (A0A498R5L4)
  nicotinate beta-D-ribonucleotide + CO2 + diphosphate = quinolinate + 5-phospho-alpha-D-ribose 1-diphosphate + 2 H(+) [RHEA:12733]

Sub-pathway: deamido-NAD(+) from nicotinate D-ribonucleotide
Step 1 of 1: nicotinate-nucleotide adenylyltransferase (EC 2.7.7.18). Genes: nadD (LUCI_3149, A0A498R8P5)
  nicotinate beta-D-ribonucleotide + ATP + H(+) = deamido-NAD(+) + diphosphate [RHEA:22860]

Sub-pathway: NAD(+) from deamido-NAD(+) (L-Gln route)
Step 1 of 1: NAD(+) synthase (glutamine-hydrolyzing) (EC 6.3.5.1). Genes: nadE (LUCI_3946, A0A498RHP5)
  deamido-NAD(+) + L-glutamine + ATP + H2O = L-glutamate + AMP + diphosphate + NAD(+) + H(+) [RHEA:24384]
